Organism: Prunus persica
Source: PlantRegMap
Method: promoter scan with the factor's binding motif, no further support

Genes with the motif in their promoter (560):
Prupe.1G003500, Prupe.1G004100, Prupe.1G004300, Prupe.1G004400, Prupe.1G011000, Prupe.1G018100, Prupe.1G018600, Prupe.1G027800, Prupe.1G031000, Prupe.1G031600, Prupe.1G033700, Prupe.1G039300, Prupe.1G049400, Prupe.1G049600, Prupe.1G055900, Prupe.1G068500, Prupe.1G068700, Prupe.1G072300, Prupe.1G072400, Prupe.1G082200, Prupe.1G082300, Prupe.1G082900, Prupe.1G087100, Prupe.1G091800, Prupe.1G105400,
Prupe.1G105500, Prupe.1G113500, Prupe.1G115600, Prupe.1G120100, Prupe.1G121500, Prupe.1G123300, Prupe.1G125200, Prupe.1G126200, Prupe.1G126600, Prupe.1G129100, Prupe.1G133800, Prupe.1G146000, Prupe.1G148900, Prupe.1G153400, Prupe.1G158000, Prupe.1G160000, Prupe.1G161000, Prupe.1G162000, Prupe.1G163800, Prupe.1G172400, Prupe.1G178500, Prupe.1G185400, Prupe.1G186000, Prupe.1G203300, Prupe.1G203400,
Prupe.1G204500, Prupe.1G205200, Prupe.1G223100, Prupe.1G224200, Prupe.1G226600, Prupe.1G235700, Prupe.1G243800, Prupe.1G252800, Prupe.1G255000, Prupe.1G258500, Prupe.1G264500, Prupe.1G270600, Prupe.1G276000, Prupe.1G278900, Prupe.1G280300, Prupe.1G284800, Prupe.1G285900, Prupe.1G298900, Prupe.1G305000, Prupe.1G310300, Prupe.1G313400, Prupe.1G335600, Prupe.1G350400, Prupe.1G352000, Prupe.1G352400,
Prupe.1G356400, Prupe.1G361800, Prupe.1G368000, Prupe.1G377600, Prupe.1G395800, Prupe.1G399300, Prupe.1G400100, Prupe.1G400300, Prupe.1G404900, Prupe.1G408500, Prupe.1G408600, Prupe.1G409300, Prupe.1G414900, Prupe.1G421600, Prupe.1G423600, Prupe.1G424300, Prupe.1G428500, Prupe.1G428700, Prupe.1G433600, Prupe.1G436800, Prupe.1G439700, Prupe.1G442300, Prupe.1G446300, Prupe.1G455300, Prupe.1G458300,
Prupe.1G460000, Prupe.1G483400, Prupe.1G485400, Prupe.1G486700, Prupe.1G495000, Prupe.1G498200, Prupe.1G500000, Prupe.1G527000, Prupe.1G543600, Prupe.1G559800, Prupe.1G559900, Prupe.1G564000, Prupe.1G586400, Prupe.2G006100, Prupe.2G006300, Prupe.2G006700, Prupe.2G006800, Prupe.2G006900, Prupe.2G013500, Prupe.2G022700, Prupe.2G023600, Prupe.2G027100, Prupe.2G041700, Prupe.2G048200, Prupe.2G053200,
Prupe.2G061500, Prupe.2G064600, Prupe.2G064800, Prupe.2G066800, Prupe.2G067800, Prupe.2G079600, Prupe.2G095600, Prupe.2G095900, Prupe.2G096000, Prupe.2G097700, Prupe.2G099300, Prupe.2G115000, Prupe.2G126400, Prupe.2G128200, Prupe.2G131500, Prupe.2G131600, Prupe.2G137800, Prupe.2G137900, Prupe.2G141400, Prupe.2G141500, Prupe.2G157700, Prupe.2G158300, Prupe.2G168700, Prupe.2G183200, Prupe.2G185900,
Prupe.2G187800, Prupe.2G191300, Prupe.2G204800, Prupe.2G210200, Prupe.2G210400, Prupe.2G217600, Prupe.2G223100, Prupe.2G228500, Prupe.2G229300, Prupe.2G246700, Prupe.2G252100, Prupe.2G257400, Prupe.2G264000, Prupe.2G264200, Prupe.2G265300, Prupe.2G265400, Prupe.2G266200, Prupe.2G269000, Prupe.2G271900, Prupe.2G274700, Prupe.2G275200, Prupe.2G278500, Prupe.2G279200, Prupe.2G284300, Prupe.2G293000,
Prupe.2G315900, Prupe.2G321600, Prupe.2G325100, Prupe.3G003100, Prupe.3G013100, Prupe.3G015900, Prupe.3G017900, Prupe.3G018700, Prupe.3G024900, Prupe.3G026100, Prupe.3G031600, Prupe.3G032500, Prupe.3G033300, Prupe.3G045600, Prupe.3G046900, Prupe.3G064900, Prupe.3G065700, Prupe.3G065800, Prupe.3G065900, Prupe.3G070100, Prupe.3G111200, Prupe.3G119200, Prupe.3G121000, Prupe.3G129900, Prupe.3G140100,
Prupe.3G145500, Prupe.3G162800, Prupe.3G164900, Prupe.3G165500, Prupe.3G169400, Prupe.3G171100, Prupe.3G174000, Prupe.3G183900, Prupe.3G189400, Prupe.3G190300, Prupe.3G204200, Prupe.3G205600, Prupe.3G222500, Prupe.3G222700, Prupe.3G224800, Prupe.3G233700, Prupe.3G233800, Prupe.3G237000, Prupe.3G240900, Prupe.3G242200, Prupe.3G246700, Prupe.3G248800, Prupe.3G256600, Prupe.3G257500, Prupe.3G260200,
Prupe.3G265200, Prupe.3G265300, Prupe.3G266800, Prupe.3G270100, Prupe.3G271400, Prupe.3G298500, Prupe.3G313000, Prupe.4G002100, Prupe.4G003500, Prupe.4G003700, Prupe.4G004700, Prupe.4G005800, Prupe.4G019800, Prupe.4G019900, Prupe.4G024700, Prupe.4G027900, Prupe.4G031200, Prupe.4G031400, Prupe.4G032000, Prupe.4G033400, Prupe.4G034800, Prupe.4G034900, Prupe.4G039000, Prupe.4G061800, Prupe.4G065500,
Prupe.4G067000, Prupe.4G067900, Prupe.4G070600, Prupe.4G071200, Prupe.4G077500, Prupe.4G078900, Prupe.4G079300, Prupe.4G084700, Prupe.4G084800, Prupe.4G093300, Prupe.4G099400, Prupe.4G107500, Prupe.4G112100, Prupe.4G124300, Prupe.4G135500, Prupe.4G136200, Prupe.4G142000, Prupe.4G151900, Prupe.4G155200, Prupe.4G156300, Prupe.4G160900, Prupe.4G163800, Prupe.4G167800, Prupe.4G171000, Prupe.4G174000,
Prupe.4G175900, Prupe.4G180200, Prupe.4G183700, Prupe.4G206600, Prupe.4G209900, Prupe.4G216200, Prupe.4G217700, Prupe.4G228900, Prupe.4G231800, Prupe.4G235600, Prupe.4G235800, Prupe.4G240700, Prupe.4G245800, Prupe.4G246900, Prupe.4G251300, Prupe.4G252000, Prupe.4G255600, Prupe.4G261700, Prupe.4G261800, Prupe.4G262200, Prupe.4G264600, Prupe.4G265000, Prupe.4G276900, Prupe.4G283100, Prupe.4G288400,
Prupe.4G289500, Prupe.5G001600, Prupe.5G003300, Prupe.5G018700, Prupe.5G030600, Prupe.5G032600, Prupe.5G032800, Prupe.5G059000, Prupe.5G059400, Prupe.5G061200, Prupe.5G064500, Prupe.5G069100, Prupe.5G076900, Prupe.5G085400, Prupe.5G086700, Prupe.5G097700, Prupe.5G098400, Prupe.5G106100, Prupe.5G109400, Prupe.5G113700, Prupe.5G115300, Prupe.5G124200, Prupe.5G124300, Prupe.5G126600, Prupe.5G127500,
Prupe.5G134800, Prupe.5G136400, Prupe.5G138300, Prupe.5G140700, Prupe.5G153300, Prupe.5G159300, Prupe.5G163100, Prupe.5G168600, Prupe.5G168800, Prupe.5G169100, Prupe.5G169900, Prupe.5G177100, Prupe.5G177200, Prupe.5G180700, Prupe.5G182800, Prupe.5G182900, Prupe.5G186100, Prupe.5G186200, Prupe.5G192600, Prupe.5G194100, Prupe.5G210300, Prupe.5G212500, Prupe.5G215200, Prupe.5G218300, Prupe.5G219000,
Prupe.5G219200, Prupe.5G222400, Prupe.5G230300, Prupe.5G239800, Prupe.5G243900, Prupe.5G244200, Prupe.6G001600, Prupe.6G001800, Prupe.6G003200, Prupe.6G007400, Prupe.6G014000, Prupe.6G017700, Prupe.6G025900, Prupe.6G027500, Prupe.6G027600, Prupe.6G032900, Prupe.6G036700, Prupe.6G038900, Prupe.6G039800, Prupe.6G043100, Prupe.6G045400, Prupe.6G057000, Prupe.6G061300, Prupe.6G063900, Prupe.6G072100,
Prupe.6G072400, Prupe.6G072600, Prupe.6G076300, Prupe.6G078400, Prupe.6G081500, Prupe.6G084000, Prupe.6G086300, Prupe.6G094500, Prupe.6G095800, Prupe.6G095900, Prupe.6G098600, Prupe.6G102100, Prupe.6G104700, Prupe.6G107800, Prupe.6G111500, Prupe.6G112300, Prupe.6G116500, Prupe.6G121900, Prupe.6G133400, Prupe.6G135600, Prupe.6G144600, Prupe.6G166900, Prupe.6G178800, Prupe.6G195100, Prupe.6G198000,
Prupe.6G214600, Prupe.6G222300, Prupe.6G223300, Prupe.6G236900, Prupe.6G238600, Prupe.6G240700, Prupe.6G243900, Prupe.6G245300, Prupe.6G252900, Prupe.6G253100, Prupe.6G259700, Prupe.6G261400, Prupe.6G275800, Prupe.6G277800, Prupe.6G277900, Prupe.6G279800, Prupe.6G284400, Prupe.6G285500, Prupe.6G292000, Prupe.6G300200, Prupe.6G300300, Prupe.6G303800, Prupe.6G305200, Prupe.6G306100, Prupe.6G324100,
Prupe.6G325500, Prupe.6G325600, Prupe.6G326400, Prupe.6G329000, Prupe.6G330900, Prupe.6G339300, Prupe.6G339400, Prupe.6G340600, Prupe.6G346200, Prupe.6G346300, Prupe.6G360700, Prupe.6G364800, Prupe.7G003900, Prupe.7G032700, Prupe.7G040300, Prupe.7G040400, Prupe.7G045800, Prupe.7G045900, Prupe.7G048500, Prupe.7G052400, Prupe.7G053500, Prupe.7G058900, Prupe.7G066400, Prupe.7G069600, Prupe.7G086100,
Prupe.7G086200, Prupe.7G088300, Prupe.7G090900, Prupe.7G092300, Prupe.7G103800, Prupe.7G106400, Prupe.7G115300, Prupe.7G119700, Prupe.7G120200, Prupe.7G126800, Prupe.7G135400, Prupe.7G146200, Prupe.7G148300, Prupe.7G148500, Prupe.7G150100, Prupe.7G153000, Prupe.7G159000, Prupe.7G159900, Prupe.7G162500, Prupe.7G167500, Prupe.7G171200, Prupe.7G173200, Prupe.7G175000, Prupe.7G176800, Prupe.7G182600,
Prupe.7G191600, Prupe.7G191700, Prupe.7G194200, Prupe.7G195100, Prupe.7G195400, Prupe.7G197800, Prupe.7G201500, Prupe.7G202400, Prupe.7G211800, Prupe.7G211900, Prupe.7G212900, Prupe.7G219200, Prupe.7G223800, Prupe.7G223900, Prupe.7G224800, Prupe.7G235500, Prupe.7G236400, Prupe.7G238100, Prupe.7G239400, Prupe.7G240600, Prupe.7G247200, Prupe.7G253700, Prupe.7G253800, Prupe.7G263700, Prupe.7G268000,
Prupe.8G010600, Prupe.8G014600, Prupe.8G014900, Prupe.8G016200, Prupe.8G025100, Prupe.8G027500, Prupe.8G028700, Prupe.8G036400, Prupe.8G038900, Prupe.8G040100, Prupe.8G045600, Prupe.8G046200, Prupe.8G064300, Prupe.8G064600, Prupe.8G069400, Prupe.8G069500, Prupe.8G071500, Prupe.8G072300, Prupe.8G076000, Prupe.8G080300, Prupe.8G081000, Prupe.8G084400, Prupe.8G084500, Prupe.8G086000, Prupe.8G092700,
Prupe.8G095300, Prupe.8G096600, Prupe.8G098800, Prupe.8G101100, Prupe.8G101700, Prupe.8G102800, Prupe.8G106400, Prupe.8G107900, Prupe.8G108700, Prupe.8G118000, Prupe.8G138800, Prupe.8G139800, Prupe.8G139900, Prupe.8G140200, Prupe.8G156500, Prupe.8G163000, Prupe.8G165500, Prupe.8G166800, Prupe.8G168900, Prupe.8G175800, Prupe.8G184800, Prupe.8G184900, Prupe.8G195600, Prupe.8G195700, Prupe.8G206000,
Prupe.8G210600, Prupe.8G210800, Prupe.8G214100, Prupe.8G226000, Prupe.8G228500, Prupe.8G252000, Prupe.8G255100, Prupe.8G270400, Prupe.8G270800, Prupe.I002500

Regulon: Prupe.3G014400 targets
